Carbohydrate-active enzymes of one genome, by CAZy family (locus or protein name [GenBank protein]).
Glycoside Hydrolases (GH) in 59 proteins; GlycosylTransferases (GT) in 41 proteins; Polysaccharide Lyases (PL) in 1 proteins; Carbohydrate Esterases (CE) in 5 proteins; Carbohydrate-Binding Modules (CBM) in 10 proteins

GH1 (8): CUC76_07095 [AWB61388.1]; CUC76_01300 [AWB60351.1]; CUC76_20985 [AWB63883.1]; CUC76_20050 [AWB63708.1]; CUC76_22255 [AWB64109.1]; CUC76_20895 [AWB63866.1]; CUC76_23570 [AWB64338.1]; CUC76_19630 [AWB63636.1]
GH2 (1): CUC76_18780 [AWB63480.1]
GH3 (2): CUC76_23620 [AWB64346.1]; CUC76_21495 [AWB63975.1]
GH4 (5): CUC76_16060 [AWB62980.1]; CUC76_04525 [AWB60927.1]; CUC76_13545 [AWB62538.1]; CUC76_02560 [AWB60577.1]; CUC76_15680 [AWB62909.1]
GH5+CBM35 (1): CUC76_20890 [AWB63865.1]
GH8 (2): CUC76_16755 [AWB63106.1]; CUC76_16715 [AWB63099.1]
GH13 (4): CUC76_12825 (TreC) [AWB62410.1]; CUC76_01940 [AWB60473.1]; CUC76_16465 [AWB63055.1]; CUC76_24365 [AWB64479.1]
GH18 (1): CUC76_04695 [AWB60959.1]
GH23 (5): CUC76_13850 [AWB62592.1]; CUC76_25035 [AWB64593.1]; CUC76_11735 [AWB64820.1]; CUC76_21975 [AWB64056.1]; CUC76_19275 [AWB63566.1]
GH23+CBM50+CBM50 (1): CUC76_10475 [AWB61986.1]
GH24 (2): CUC76_04985 [AWB61008.1]; CUC76_05410 [AWB61088.1]
GH31 (2): CUC76_16050 [AWB62978.1]; CUC76_07070 [AWB61383.1]
GH32 (2): CUC76_08905 [AWB61705.1]; CUC76_19990 [AWB64872.1]
GH36 (1): CUC76_15110 [AWB62806.1]
GH37 (2): CUC76_16825 (TreF) [AWB63119.1]; CUC76_25055 (TreA) [AWB64597.1]
GH42 (2): CUC76_12995 [AWB62443.1]; CUC76_09415 [AWB61797.1]
GH43 (1): CUC76_11065 [AWB62090.1]
GH43+CBM91 (1): CUC76_12460 [AWB62345.1]
GH53 (1): CUC76_09420 [AWB61798.1]
GH63 (1): CUC76_18755 [AWB63475.1]
GH77 (1): CUC76_17330 [AWB63214.1]
GH78 (1): CUC76_01670 [AWB60422.1]
GH102 (1): CUC76_20420 [AWB63778.1]
GH103 (1): CUC76_21110 [AWB63906.1]
GH105 (1): CUC76_24555 [AWB64508.1]
GH127 (1): CUC76_16440 [AWB63050.1]
GH186 (2): CUC76_05930 (MdoG) [AWB61183.1]; CUC76_01385 (MdoD) [AWB60367.1]
GHnc (2): CUC76_16475 [AWB63056.1]; CUC76_05755 [AWB64767.1]
GT2 (11): CUC76_16745 (BcsA) [AWB63105.1]; CUC76_05925 [AWB61182.1]; CUC76_16325 [AWB63028.1]; CUC76_16260 [AWB63017.1]; CUC76_16940 [AWB63140.1]; CUC76_16250 [AWB63015.1]; CUC76_13495 (PgaC) [AWB62529.1]; CUC76_17020 [AWB63155.1]; CUC76_24010 [AWB64417.1]; CUC76_23955 [AWB64406.1]; CUC76_23945 [AWB64906.1]
GT4 (3): CUC76_16265 [AWB63018.1]; CUC76_16270 [AWB63019.1]; CUC76_23950 [AWB64405.1]
GT5 (1): CUC76_17290 [AWB63206.1]
GT9 (5): CUC76_16275 (RfaQ) [AWB63020.1]; CUC76_16300 [AWB63023.1]; CUC76_04845 [AWB60985.1]; CUC76_16305 [AWB63024.1]; CUC76_16285 (fragment) [AWB64849.1]
GT19 (1): CUC76_10635 [AWB62007.1]
GT20 (1): CUC76_24540 [AWB64505.1]
GT26 (1): CUC76_14635 [AWB62724.1]
GT28 (1): CUC76_11165 (MurG) [AWB62109.1]
GT30 (1): CUC76_16255 [AWB63016.1]
GT35 (3): CUC76_06310 [AWB61246.1]; CUC76_17295 [AWB63207.1]; CUC76_17325 [AWB63213.1]
GT51 (3): CUC76_10795 (MrcB) [AWB62038.1]; CUC76_18215 [AWB63375.1]; CUC76_22130 [AWB64085.1]
GT56 (1): CUC76_14645 [AWB62726.1]
GT73 (1): CUC76_16295 [AWB63022.1]
GT83 (1): CUC76_16955 [AWB63142.1]
GT99+GT102+GT103 (1): CUC76_24025 [AWB64420.1]
GT119 (2): CUC76_11170 [AWB62110.1]; CUC76_08060 [AWB61551.1]
GT120 (1): CUC76_14640 [AWB62725.1]
GT121 (1): CUC76_16290 [AWB64850.1]
PL22 (1): CUC76_19965 [AWB63693.1]
CE4 (1): CUC76_02195 [AWB60520.1]
CE4+GH153 (1): CUC76_13490 (PgaB) [AWB64835.1]
CE8 (1): CUC76_07405 [AWB61447.1]
CE9 (1): CUC76_07890 [AWB61528.1]
CE11 (1): CUC76_11135 (LpxC) [AWB62104.1]
CBM34+GH13 (1): CUC76_09870 [AWB61883.1]
CBM41+CBM48+GH13 (1): CUC76_10820 [AWB62042.1]
CBM48+GH13 (1): CUC76_17275 [AWB63204.1]
CBM50 (3): CUC76_20740 [AWB63838.1]; CUC76_19700 [AWB63648.1]; CUC76_24645 [AWB64525.1]

This is Enterobacteriaceae bacterium S05.